Sphingolipid metabolism in Wallemia hederae

Class: Lipid metabolism. Proteins placed by automatic annotation (unreviewed entries).

Member: sphingolipid 4-desaturase (EC 1.14.19.17). Genes: E3P99_03193 (A0A4T0FGV6)
  an N-acylsphinganine + 2 Fe(II)-[cytochrome b5] + O2 + 2 H(+) = an N-acylsphing-4-enine + 2 Fe(III)-[cytochrome b5] + 2 H2O [RHEA:46544]
Other members. Genes: E3P99_01721 (A0A4V4LTF6)
